Protoporphyrin-IX biosynthesis in Mycolicibacterium sphagni

Class: Porphyrin-containing compound metabolism. Proteins placed by automatic annotation (unreviewed entries).

Sub-pathway: 5-aminolevulinate from L-glutamyl-tRNA(Glu)
Step 1 of 2: glutamyl-tRNA reductase (EC 1.2.1.70). Genes: hemA (CG716_17920, A0A255DQ16)
  (S)-4-amino-5-oxopentanoate + tRNA(Glu) + NADP(+) = L-glutamyl-tRNA(Glu) + NADPH + H(+) [RHEA:12344]
Step 2 of 2: glutamate-1-semialdehyde 2,1-aminomutase (EC 5.4.3.8). Genes: hemL (CG716_17815, A0A255DKG1)
  (S)-4-amino-5-oxopentanoate = 5-aminolevulinate [RHEA:14265]

Sub-pathway: coproporphyrinogen-III from 5-aminolevulinate
Step 1 of 4: porphobilinogen synthase (EC 4.2.1.24). Genes: CG716_17905 (A0A255DF85)
  2 5-aminolevulinate = porphobilinogen + 2 H2O + H(+) [RHEA:24064]
Step 4 of 4: uroporphyrinogen decarboxylase (EC 4.1.1.37). Genes: hemE (CG716_00800, A0A255DVF2)
  uroporphyrinogen III + 4 H(+) = coproporphyrinogen III + 4 CO2 [RHEA:19865]
